Transferases: transferring alkyl or aryl groups, other than methyl groups (EC 2.5) in the metabolic network rhea_DEIRA of Deinococcus radiodurans (strain ATCC 13939 / DSM 20539 / JCM 16871 / CCUG 27074 / LMG 4051 / NBRC 15346 / NCIMB 9279 / VKM B-1422 / R1)

- hydroxymethylbilane synthase: hydroxymethylbilane + 4 NH4(+) <=> 4 porphobilinogen + H2O [generic compartment 1]. Genes: hemC. EC 2.5.1.61
- 3-phosphoshikimate 1-carboxyvinyltransferase: 3-phosphoshikimate + phosphoenolpyruvate <=> 5-O-(1-carboxyvinyl)-3-phosphoshikimate + phosphate [generic compartment 1]. Genes: aroA. EC 2.5.1.19
- thiamine phosphate synthase: 4-amino-2-methyl-5-(diphosphooxymethyl)pyrimidine + 2 H(+) + 2-(2-carboxy-4-methylthiazol-5-yl)ethyl phosphate <=> diphosphate + CO2 + thiamine phosphate [generic compartment 1]. Genes: DR_A0174. EC 2.5.1.3
- 6,7-dimethyl-8-ribityllumazine synthase: 6,7-dimethyl-8-(1-D-ribityl)lumazine + H(+) + phosphate + 2 H2O <=> 5-amino-6-(D-ribitylamino)uracil + (2S)-2-hydroxy-3-oxobutyl phosphate [generic compartment 1]. Genes: ribH. EC 2.5.1.78
- tRNA dimethylallyltransferase: adenosine(37) in tRNA + dimethylallyl diphosphate <=> N(6)-dimethylallyladenosine(37) in tRNA + diphosphate [generic compartment 1]. Genes: miaA. EC 2.5.1.75
- flavin prenyltransferase: dimethylallyl phosphate + FMNH2 <=> prenylated FMNH2 + phosphate [generic compartment 1]. Genes: E5E91_RS13150. EC 2.5.1.129
- phosphatidylglycerol--prolipoprotein diacylglyceryl transferase: L-cysteinyl-[prolipoprotein] + a 1,2-diacyl-sn-glycero-3-phospho-(1'-sn-glycerol) <=> an S-1,2-diacyl-sn-glyceryl-L-cysteinyl-[prolipoprotein] + sn-glycerol 1-phosphate [generic compartment 1]. Genes: DR_0807. EC 2.5.1.145
- thiamine phosphate synthase: 4-amino-2-methyl-5-(diphosphooxymethyl)pyrimidine + H(+) + 4-methyl-5-(2-phosphooxyethyl)-thiazole <=> diphosphate + thiamine phosphate [generic compartment 1]. Genes: DR_A0174. EC 2.5.1.3
- thiamine phosphate synthase: 4-amino-2-methyl-5-(diphosphooxymethyl)pyrimidine + 2-[(2R,5Z)-2-carboxy-4-methylthiazol-5(2H)-ylidene]ethyl phosphate + 2 H(+) <=> diphosphate + CO2 + thiamine phosphate [generic compartment 1]. Genes: DR_A0174. EC 2.5.1.3
- heme o synthase: diphosphate + Fe(II)-heme o <=> (2E,6E)-farnesyl diphosphate + heme b + H2O [generic compartment 1]. Genes: E5E91_RS13225. EC 2.5.1.141
- UDP-N-acetylglucosamine 1-carboxyvinyltransferase: UDP-N-acetyl-alpha-D-glucosamine + phosphoenolpyruvate <=> UDP-N-acetyl-3-O-(1-carboxyvinyl)-alpha-D-glucosamine + phosphate [generic compartment 1]. Genes: murA. EC 2.5.1.7
- methionine adenosyltransferase: diphosphate + S-adenosyl-L-methionine + phosphate <=> ATP + L-methionine + H2O [generic compartment 1]. Genes: metK. EC 2.5.1.6
